Organism: Homo sapiens
Category: Drug Action

Reactions among these elements
1. Arachidonic acid + 2 Oxygen => Prostaglandin G2; catalyst: Prostaglandin G/H synthase 1 (PTGS1), Prostaglandin G/H synthase 2 (PTGS2)
2. Prostaglandin G2 => Prostaglandin H2 + Water; catalyst: Prostaglandin G/H synthase 1 (PTGS1), Prostaglandin G/H synthase 2 (PTGS2)
3. Prostaglandin H2 => Thromboxane A2; catalyst: Thromboxane-A synthase  (TBXAS1)
4. Prostaglandin H2 => Prostaglandin I2; catalyst: Prostacyclin synthase (PTGIS)
5. Prostaglandin H2 => Prostaglandin E2; catalyst: Prostaglandin E synthase (PTGES)
6. Arachidonic acid => Prostaglandin G2; catalyst: Prostaglandin G/H synthase 1 (PTGS1), Prostaglandin G/H synthase 2 (PTGS2)
7. Arachidonic acid => Prostaglandin H2; catalyst: Prostaglandin G/H synthase 1 (PTGS1), Prostaglandin G/H synthase 2 (PTGS2)

Proteins
Prostaglandin G/H synthase 1 (PTGS1, P23219); Prostaglandin G/H synthase 2 (PTGS2, P35354); Prostaglandin E synthase (PTGES, O14684); Prostacyclin synthase (PTGIS, Q16647); Thromboxane-A synthase (TBXAS1, P24557); Cytosolic phospholipase A2 (PLA2G4A, P47712)

Compounds and other labels in the diagram
Acceptor; Arachidonic acid; Calcium; Glutathione; Inhibition; Lornoxicam; Oxygen; Prostaglandin E2; Prostaglandin G2; Prostaglandin H2; Prostaglandin I2; Prostaglandins; Reduced acceptor; Thromboxane A2; Water

Description
Lornoxicam is an NSAID indicated in the treatment of mild to moderate pain, as well as rheumatoid arthritis and osteoarthritis. It has analgesic, anti-inflammatory, and antipyretic properties. It targets the prostaglandin G/H synthase-1 (COX-1) and prostaglandin G/H synthase-2 (COX-2) in the cyclooxygenase pathway. The cyclooxygenase pathway begins in the cytosol with phospholipids being converted into arachidonic acid by the action of phospholipase A2. The rest of the pathway occurs on the endoplasmic reticulum membrane, where prostaglandin G/H synthase 1 & 2 convert arachidonic acid into prostaglandin H2. Prostaglandin H2 can either be converted into thromboxane A2 via thromboxane A synthase, prostacyclin/prostaglandin I2 via prostacyclin synthase, or prostaglandin E2 via prostaglandin E synthase. COX-2 is an inducible enzyme that is responsible for prostaglandin synthesis during inflammation. It leads to the formation of prostaglandin E2 which is responsible for contributing to the inflammatory response by activating immune cells and for increasing pain sensation by acting on pain fibers. Lornoxicam inhibits the action of COX-1 and COX-2 on the endoplasmic reticulum membrane. This reduces the formation of prostaglandin H2 and therefore, prostaglandin E2 (PGE2). The low concentration of prostaglandin E2 attenuates the effect it has on stimulating immune cells and pain fibers, consequently reducing inflammation and pain. Inflammatory and infectious diseases trigger fever. Cytokines are produced in the central nervous system (CNS) during an inflammatory response. These cytokines induce COX-2 production that increases the synthesis of prostaglandin, specifically prostaglandin E2 which adjusts hypothalamic temperature control by increasing heat production. Because lornoxicam decreases PGE2 in the CNS, it has an antipyretic effect. This drug is administered as an oral tablet.

References
PMID 29126136, PMID 8630629, PMID 8706598, PMID 12879104, PMID 9646006, PMID 9305847, PMID 10377395, PMID 10760517, PMID 8185632, PMID 11281454, PMID 11780052, PMID 1714723, PMID 1730669, PMID 7925341

Pathway: Lornoxicam NSAID Action Pathway (SMP0124587, PW126070)